Organism: Setaria italica
Source: MapMan bin assignment (PLAZA 5.0)

Genes assigned to this bin (1):
- Seita.5G420100

MapMan bin: Vesicle trafficking > post-Golgi trafficking > vesicle tethering > GARP/EARP complexes > component VPS53/HIT1
Identifier: 22.3.4.8.3
Parent bin: Vesicle trafficking > post-Golgi trafficking > vesicle tethering > GARP/EARP complexes
